Organism: Pteruthius melanotis. Proteins placed by automatic annotation (unreviewed entries).

Member: carnitine O-palmitoyltransferase (EC 2.3.1.21). Genes: Cpt1a (PTEMEL_R06686, A0A852MR53)
  (R)-carnitine + hexadecanoyl-CoA = O-hexadecanoyl-(R)-carnitine + CoA [RHEA:12661]
Member: carnitine O-palmitoyltransferase (EC 2.3.1.21); carnitine O-octanoyltransferase (EC 2.3.1.137). Genes: Cpt2 (PTEMEL_R06262, A0A852MA48)
  (R)-carnitine + hexadecanoyl-CoA = O-hexadecanoyl-(R)-carnitine + CoA [RHEA:12661]
  octanoyl-CoA + (R)-carnitine = O-octanoyl-(R)-carnitine + CoA [RHEA:17177]
  4,8-dimethylnonanoyl-CoA + (R)-carnitine = O-4,8-dimethylnonanoyl-(R)-carnitine + CoA [RHEA:44860]
  eicosanoyl-CoA + (R)-carnitine = O-eicosanoyl-(R)-carnitine + CoA [RHEA:44844]
  (9Z)-tetradecenoyl-CoA + (R)-carnitine = O-(9Z)-tetradecenoyl-(R)-carnitine + CoA [RHEA:44848]
  (R)-carnitine + (9Z)-octadecenoyl-CoA = O-(9Z)-octadecenoyl-(R)-carnitine + CoA [RHEA:44856]
  decanoyl-CoA + (R)-carnitine = O-decanoyl-(R)-carnitine + CoA [RHEA:44828]
  (R)-carnitine + octadecanoyl-CoA = O-octadecanoyl-(R)-carnitine + CoA [RHEA:44840]
  (5Z)-tetradecenoyl-CoA + (R)-carnitine = O-(5Z)-tetradecenoyl-(R)-carnitine + CoA [RHEA:44852]
  dodecanoyl-CoA + (R)-carnitine = O-dodecanoyl-R-carnitine + CoA [RHEA:40279]
  tetradecanoyl-CoA + (R)-carnitine = O-tetradecanoyl-(R)-carnitine + CoA [RHEA:44832]
Member: enoyl-CoA hydratase (EC 4.2.1.17); long-chain-3-hydroxyacyl-CoA dehydrogenase (EC 1.1.1.211). Genes: Hadha (PTEMEL_R07513, A0A852NGM5)
  a (3S)-3-hydroxyacyl-CoA = a (2E)-enoyl-CoA + H2O [RHEA:16105]
  a 4-saturated-(3S)-3-hydroxyacyl-CoA = a (3E)-enoyl-CoA + H2O [RHEA:20724]
  (3S)-hydroxyhexadecanoyl-CoA + NAD(+) = 3-oxohexadecanoyl-CoA + NADH + H(+) [RHEA:31159]
  (3S)-hydroxydecanoyl-CoA + NAD(+) = 3-oxodecanoyl-CoA + NADH + H(+) [RHEA:31187]
  (3S)-hydroxyhexadecanoyl-CoA = (2E)-hexadecenoyl-CoA + H2O [RHEA:31163]
  (3S)-hydroxyoctanoyl-CoA + NAD(+) = 3-oxooctanoyl-CoA + NADH + H(+) [RHEA:31195]
  (3S)-hydroxyoctanoyl-CoA = (2E)-octenoyl-CoA + H2O [RHEA:31199]
  (3S)-3-hydroxydodecanoyl-CoA + NAD(+) = 3-oxododecanoyl-CoA + NADH + H(+) [RHEA:31179]
  (3S)-3-hydroxydodecanoyl-CoA = (2E)-dodecenoyl-CoA + H2O [RHEA:31075]
  (3S)-hydroxytetradecanoyl-CoA + NAD(+) = 3-oxotetradecanoyl-CoA + NADH + H(+) [RHEA:31167]
  1'-[1,2-di-(9Z,12Z-octadecadienoyl)-sn-glycero-3-phospho]-3'-[1-(9Z,12Z-octadecadienoyl)-sn-glycero-3-phospho]-glycerol + hexadecanoyl-CoA = 1'-[1,2-di-(9Z,12Z-octadecadienoyl)-sn-glycero-3-phospho]-3'-[1-(9Z,12Z-octadecadienoyl)-2-hexadecanoyl-sn-glycero-3-phospho]-glycerol + CoA [RHEA:43680]
  1'-[1,2-di-(9Z,12Z-octadecadienoyl)-sn-glycero-3-phospho]-3'-[1-(9Z,12Z-octadecadienoyl)-sn-glycero-3-phospho]-glycerol + (9Z)-octadecenoyl-CoA = 1'-[1,2-di-(9Z,12Z-octadecadienoyl)-sn-glycero-3-phospho]-3'-[1-(9Z,12Z-octadecadienoyl)-2-(9Z-octadecenoyl)-sn-glycero-3-phospho]-glycerol + CoA [RHEA:43676]
  a long-chain (3S)-3-hydroxy fatty acyl-CoA + NAD(+) = a long-chain 3-oxo-fatty acyl-CoA + NADH + H(+) [RHEA:52656]
  1'-[1,2-di-(9Z,12Z-octadecadienoyl)-sn-glycero-3-phospho]-3'-[1-(9Z,12Z-octadecadienoyl)-sn-glycero-3-phospho]-glycerol + (9Z,12Z)-octadecadienoyl-CoA = 1',3'-bis-[1,2-di-(9Z,12Z-octadecadienoyl)-sn-glycero-3-phospho]-glycerol + CoA [RHEA:43672]
Member: carnitine O-octanoyltransferase (EC 2.3.1.137). Genes: Crot (PTEMEL_R03580, A0A852MNA2)
  octanoyl-CoA + (R)-carnitine = O-octanoyl-(R)-carnitine + CoA [RHEA:17177]
  4,8-dimethylnonanoyl-CoA + (R)-carnitine = O-4,8-dimethylnonanoyl-(R)-carnitine + CoA [RHEA:44860]
Other members. Genes: Hsd17b4 (PTEMEL_R12913, A0A852MW81)

Pathway: fatty acid beta-oxidation (lipid metabolism) in Pteruthius melanotis.
